Type V secretion system in Mariluticola halotolerans LMO-2

Genome GCF_021611515.1 (Alphaproteobacteria); 1 of 4 orthologous groups present.

- TamB, Autotransporter translocation and assembly protein TamB (COG2911): L1P08_RS09480 (WP_303616782.1, 1431 aa)
Not found in this genome: FhaC (COG2831), Hia (COG5295), EstA (COG5571)
